Pathway: Mismatch repair - Methylocystis sp. MJC1
KEGG pathway memc03430
Organism: Methylocystis sp. MJC1 (Prokaryotes > Bacteria > Alphaproteobacteria > Methylocystis)
Derived from the reference map by orthology, which does not show that the pathway is active here.
Only part of this genome's gene assignments is listed here.
Class: Genetic Information Processing > Replication and repair

Genes
- ligA (OGR47_17155): (GenBank) NAD-dependent DNA ligase LigA [K01972; EC 6.5.1.2]
- dnaE (OGR47_09820): (GenBank) DNA polymerase III subunit alpha [K02337; EC 2.7.7.7]
- dnaN (OGR47_16265): (GenBank) DNA polymerase III subunit beta [K02338; EC 2.7.7.7]
- OGR47_07620: DNA polymerase III subunit chi [K02339; EC 2.7.7.7]
- holA (OGR47_06070): (GenBank) DNA polymerase III subunit delta [K02340; EC 2.7.7.7]
- OGR47_09370: DNA polymerase III subunit delta' [K02341; EC 2.7.7.7]
- dnaQ (OGR47_18665): (GenBank) DNA polymerase III subunit epsilon [K02342; EC 2.7.7.7]
- OGR47_03380: DNA polymerase III subunit gamma\/tau [K02343; EC 2.7.7.7]
- mutS (OGR47_18495): DNA mismatch repair protein MutS [K03555]
- mutL (OGR47_01005): DNA mismatch repair protein MutL [K03572]
- xseA (OGR47_10330): (GenBank) exodeoxyribonuclease VII large subunit [K03601; EC 3.1.11.6]
- OGR47_13095: exodeoxyribonuclease VII small subunit [K03602; EC 3.1.11.6]
- OGR47_01965: UvrD-helicase domain-containing protein [K03657; EC 5.6.2.4]
- recJ (OGR47_09350): single-stranded-DNA-specific exonuclease [K07462; EC 3.1.-.-]
